N-acetylneuraminate metabolism in Brevibacterium sanguinis

Class: Amino-sugar metabolism. Proteins placed by automatic annotation (unreviewed entries).

Member: N-acylneuraminate cytidylyltransferase (EC 2.7.7.43). Genes: DFO65_10168 (A0A366IPR2)
  an N-acylneuraminate + CTP = a CMP-N-acyl-beta-neuraminate + diphosphate [RHEA:11344]
